MapMan bin: RNA processing > RNA modification > tRNA methylation > tRNA guanosine-methyltransferase (TRM10)
Species: Sorghum bicolor
Database: MapMan bin assignment (PLAZA 5.0)
Identifier: 16.5.7.11
Parent bin: RNA processing > RNA modification > tRNA methylation

Genes assigned to this bin (1):
- LOC8077712 (tRNA (guanine(9)-N1)-methyltransferase)
